Hexose metabolism in Pontibacter qinzhouensis

Class: Carbohydrate metabolism. Proteins placed by automatic annotation (unreviewed entries).

Member: aldose 1-epimerase (EC 5.1.3.3). Genes: FVR03_18205 (A0A5C8J8X1), FVR03_13835 (A0A5C8K5F0), FVR03_01730 (A0A5C8KF43)
  alpha-D-glucose = beta-D-glucose [RHEA:10264]
